nitric oxide biosynthesis II (mammals) in Saccharina japonica
Subsystem of sjapgem S.japonica carotenoid curated, a genome-scale metabolic model of Saccharina japonica. It holds 3 reactions and 4 genes.

1. argininosuccinate lyase (ARGSUCCINLYA-RXN)
   L-arginino-succinate <=> L-arginine + fumarate  (cytosol)
   Genes: SJ20639

2. nitric oxide synthase (NITRIC-OXIDE-SYNTHASE-RXN)
   2 L-arginine + 3 NADPH + H+ + 4 oxygen => 2 L-citrulline + 2 nitric oxide + 3 NADP+ + 4 H2O  (cytosol)
   Genes: (SJ17014) or (SJ17015)

3. argininosuccinate synthase (ARGSUCCINSYN-RXN)
   L-aspartate + L-citrulline + ATP => H+ + L-arginino-succinate + diphosphate + AMP  (cytosol)
   Genes: SJ10377

Genes: SJ20639, SJ10377, SJ17014, SJ17015